# Alanine, aspartate and glutamate metabolism - Christiangramia flava
KEGG pathway gfl00250
Organism: Christiangramia flava (Prokaryotes > Bacteria > Bacteroidota > Christiangramia)
Genes are placed on KEGG's reference pathway by orthology. The organism may not use every step.
Class: Metabolism > Amino acid metabolism

[Reactions]
- Succinate semialdehyde => Succinate. Succinate semialdehyde + NAD+ + H2O <=> Succinate + NADH + H+ (R00713, EC 1.2.1.16). Catalysed by succinate-semialdehyde dehydrogenase / glutarate-semialdehyde dehydrogenase: GRFL_2842, GRFL_3202.
- Succinate semialdehyde => Succinate. Succinate semialdehyde + NADP+ + H2O <=> Succinate + NADPH + H+ (R00714, EC 1.2.1.16, 1.2.1.79). Catalysed by succinate-semialdehyde dehydrogenase / glutarate-semialdehyde dehydrogenase: GRFL_2842, GRFL_3202.
- L-Glutamate <=> Ammonia + 2-Oxoglutarate. L-Glutamate + NADP+ + H2O <=> 2-Oxoglutarate + Ammonia + NADPH + H+ (R00248, EC 1.4.1.13, 1.4.1.4). Catalysed by glutamate dehydrogenase (NADP+): GRFL_1269; glutamate synthase (NADPH) large chain: GRFL_0957; glutamate synthase (NADPH) small chain: GRFL_0958.
- L-Glutamine + 2-Oxoglutarate => L-Glutamate. 2 L-Glutamate + NADP+ <=> L-Glutamine + 2-Oxoglutarate + NADPH + H+ (R00114, EC 1.4.1.13). Catalysed by glutamate synthase (NADPH) large chain: GRFL_0957; glutamate synthase (NADPH) small chain: GRFL_0958.
- L-Glutamate => L-Glutamine. ATP + L-Glutamate + Ammonia <=> ADP + Orthophosphate + L-Glutamine (R00253, EC 6.3.1.2). Catalysed by glutamine synthetase: GRFL_2302, GRFL_2303.
- L-Glutamine => Ammonia + L-Glutamate. L-Glutamine + H2O <=> L-Glutamate + Ammonia (R00256, EC 3.5.1.2, 6.3.5.5). Catalysed by glutaminase: GRFL_0702; carbamoyl-phosphate synthase large subunit: GRFL_2955; carbamoyl-phosphate synthase small subunit: GRFL_0770.
- L-Glutamine => Carbamoyl phosphate. 2 ATP + L-Glutamine + HCO3- + H2O <=> 2 ADP + Orthophosphate + L-Glutamate + Carbamoyl phosphate (R00575, EC 6.3.5.5). Catalysed by carbamoyl-phosphate synthase large subunit: GRFL_2955; carbamoyl-phosphate synthase small subunit: GRFL_0770.
- 2-Oxoglutaramate => 2-Oxoglutarate. 2-Oxoglutaramate + H2O <=> 2-Oxoglutarate + Ammonia (R00269, EC 3.5.1.3). Catalysed by omega-amidase: GRFL_1689.
- L-Glutamine => D-Glucosamine 6-phosphate. L-Glutamine + D-Fructose 6-phosphate <=> L-Glutamate + D-Glucosamine 6-phosphate (R00768, EC 2.6.1.16). Catalysed by glutamine---fructose-6-phosphate transaminase (isomerizing): GRFL_1707.
- L-Glutamine => 5-Phosphoribosylamine. 5-Phosphoribosylamine + Diphosphate + L-Glutamate <=> L-Glutamine + 5-Phospho-alpha-D-ribose 1-diphosphate + H2O (R01072, EC 2.4.2.14). Catalysed by amidophosphoribosyltransferase: GRFL_1487.
- (S)-1-Pyrroline-5-carboxylate <=> L-Glutamate. (S)-1-Pyrroline-5-carboxylate + NAD+ + 2 H2O <=> L-Glutamate + NADH + H+ (R00707, EC 1.2.1.88). Catalysed by 1-pyrroline-5-carboxylate dehydrogenase: GRFL_2211.
- (S)-1-Pyrroline-5-carboxylate <=> L-Glutamate. (S)-1-Pyrroline-5-carboxylate + NADP+ + 2 H2O <=> L-Glutamate + NADPH + H+ (R00708, EC 1.2.1.88). Catalysed by 1-pyrroline-5-carboxylate dehydrogenase: GRFL_2211.
- Pyruvate => L-Alanine. L-Alanine + NAD+ + H2O <=> Pyruvate + Ammonia + NADH + H+ (R00396, EC 1.4.1.1). Catalysed by alanine dehydrogenase: GRFL_1130, GRFL_3510.
- 2-Oxosuccinamate => Oxaloacetate. 2-Oxosuccinamate + H2O <=> Oxaloacetate + Ammonia (R00348, EC 3.5.1.3). Catalysed by omega-amidase: GRFL_1689.
- L-Aspartate <=> Oxaloacetate. L-Aspartate + 2-Oxoglutarate <=> Oxaloacetate + L-Glutamate (R00355, EC 2.6.1.1). Catalysed by aspartate aminotransferase: GRFL_0668, GRFL_2207.
- L-Asparagine => L-Aspartate. L-Asparagine + H2O <=> L-Aspartate + Ammonia (R00485, EC 3.5.1.1). Catalysed by L-asparaginase: GRFL_1857; L-asparaginase / beta-aspartyl-peptidase: GRFL_1506.
- L-Aspartate <=> D-Aspartate (R00491, EC 5.1.1.13). Catalysed by aspartate racemase: GRFL_1653.
- L-Aspartate <=> L-Asparagine. ATP + L-Aspartate + L-Glutamine + H2O <=> AMP + Diphosphate + L-Asparagine + L-Glutamate (R00578, EC 6.3.5.4). Catalysed by asparagine synthase (glutamine-hydrolysing): GRFL_0718, GRFL_2399.
- L-Aspartate => N6-(1,2-Dicarboxyethyl)-AMP. GTP + IMP + L-Aspartate <=> GDP + Orthophosphate + N6-(1,2-Dicarboxyethyl)-AMP (R01135, EC 6.3.4.4). Catalysed by adenylosuccinate synthase: GRFL_2634.
- N6-(1,2-Dicarboxyethyl)-AMP => Fumarate. N6-(1,2-Dicarboxyethyl)-AMP <=> Fumarate + AMP (R01083, EC 4.3.2.2). Catalysed by adenylosuccinate lyase: GRFL_2973.
- L-Aspartate => N-Carbamoyl-L-aspartate. Carbamoyl phosphate + L-Aspartate <=> Orthophosphate + N-Carbamoyl-L-aspartate (R01397, EC 2.1.3.2). Catalysed by aspartate carbamoyltransferase catalytic subunit: GRFL_3580.
- L-Aspartate => N-(L-Arginino)succinate. ATP + L-Citrulline + L-Aspartate <=> AMP + Diphosphate + N-(L-Arginino)succinate (R01954, EC 6.3.4.5). Catalysed by argininosuccinate synthase: GRFL_0170.
- N-(L-Arginino)succinate => Fumarate. N-(L-Arginino)succinate <=> Fumarate + L-Arginine (R01086, EC 4.3.2.1). Catalysed by argininosuccinate lyase: GRFL_0163.

[Compounds on the reference map, across all species]
Ammonia; Pyruvate; L-Glutamate; 2-Oxoglutarate; Oxaloacetate; L-Alanine; Succinate; L-Aspartate; L-Glutamine; Fumarate; L-Asparagine; Citrate; Carbamoyl phosphate; Succinate semialdehyde; 4-Aminobutanoate; D-Glucosamine 6-phosphate; D-Aspartate; N-Carbamoyl-L-aspartate; 2-Oxoglutaramate; N-Acetyl-L-aspartate; 2-Oxosuccinamate; 5-Phosphoribosylamine; N-(L-Arginino)succinate; N6-(1,2-Dicarboxyethyl)-AMP; (S)-1-Pyrroline-5-carboxylate; N-Acetylaspartylglutamate; beta-Citryl-L-glutamate; N-Acetylaspartylglutamylglutamate

[Related pathways]
- Glycolysis / Gluconeogenesis; Citrate cycle (TCA cycle); Arginine biosynthesis; Purine metabolism; Pyrimidine metabolism; Glycine, serine and threonine metabolism; Monobactam biosynthesis; Lysine biosynthesis; Arginine and proline metabolism; Histidine metabolism; beta-Alanine metabolism; Cyanoamino acid metabolism; D-Amino acid metabolism; Glutathione metabolism; Amino sugar and nucleotide sugar metabolism; Pyruvate metabolism; Glyoxylate and dicarboxylate metabolism; Butanoate metabolism; C5-Branched dibasic acid metabolism; Nicotinate and nicotinamide metabolism; Pantothenate and CoA biosynthesis; Porphyrin metabolism; Nitrogen metabolism
